One subsystem of EMBL GEMs Brevundimonas viscosa CGMCC 1 10683, a genome-scale metabolic model of Brevundimonas viscosa CGMCC 1 10683: 11 reactions and 6 genes.
The model file names no subsystems; reactions are grouped by the subsystem or pathway that their identifiers have in BiGG, VMH, KEGG or MetaCyc, so a group may be only a fragment of its pathway.

1. Glycolaldehyde dehydrogenase, EC 1.2.1.21
   Glycolaldehyde + H2O + NAD+ => Glycolate + 2 H+ + NADH  (cytosol)

2. 2-amino-4-hydroxy-6-hydroxymethyldihydropteridine diphosphokinase
   ATP + 2 Amino 4 hydroxy 6 hydroxymethyl 7 8 dihydropteridine => AMP + H+ + 2 Amino 4 hydroxy 6 hydroxymethyl 7 8 dihydropteridine diphosphate  (cytosol)
   Genes: WP_092308261.1

3. Dihydropteroate synthase, EC 2.5.1.15
   4-Aminobenzoate + 2 Amino 4 hydroxy 6 hydroxymethyl 7 8 dihydropteridine diphosphate => Dihydropteroate + Diphosphate  (cytosol)
   Genes: WP_092308261.1 or WP_092309692.1

4. Methylenetetrahydrofolate dehydrogenase (NADP), EC 1.5.1.5
   5,10-Methylenetetrahydrofolate + NADP+ <=> 5,10-Methenyltetrahydrofolate + NADPH  (cytosol)
   Genes: WP_092310307.1

5. Methenyltetrahydrofolate cyclohydrolase, EC 3.5.4.9
   H2O + 5,10-Methenyltetrahydrofolate <=> 10-Formyltetrahydrofolate + H+  (cytosol)
   Genes: WP_092310307.1

6. Tetrahydrofolate aminomethyltransferase, EC 2.1.2.10
   H2O + 5,10-Methenyltetrahydrofolate => 5-Formyltetrahydrofolate + H+  (cytosol)
   Genes: WP_092308492.1

7. Aminomethyltransferase, EC 2.1.2.10
   5-Formyltetrahydrofolate + H+ => H2O + 5,10-Methenyltetrahydrofolate  (cytosol)
   Genes: WP_092311553.1

8. 5 formethyltetrahydrofolate cyclo ligase, EC 6.3.3.2
   5-Formyltetrahydrofolate + ATP => ADP + 5,10-Methenyltetrahydrofolate + Phosphate  (cytosol)
   Genes: WP_092311553.1

9. 5-Formyltetrahydrofolate, EC 2.1.2.5
   5-Formyltetrahydrofolate + L-Glutamate + H+ => 5,6,7,8-Tetrahydrofolate + N-Formyl-L-glutamate  (cytosol)

10. 5,10-methylenetetrahydrofolate reductase (NADH), EC 1.5.1.20
   2 H+ + 5,10-Methylenetetrahydrofolate + NADH => 5-Methyltetrahydrofolate + NAD+  (cytosol)
   Genes: WP_092312062.1

11. 5,10-methylenetetrahydrofolate reductase (NADH), EC 1.5.1.20
   H+ + 5,10-Methylenetetrahydrofolate + NADH => 5-Methyltetrahydrofolate + NAD+  (cytosol)
   Genes: WP_092312062.1

Subsystem: Folate Metabolism